Organism: Citrus clementina
Source: MapMan bin assignment (PLAZA 5.0)

CCT chaperonin complex (9):
LOC18048342, LOC18042004, LOC18053686, LOC18031619, LOC18044172, LOC18050727, LOC18047332, LOC18037157, LOC18038702

Prefoldin co-chaperone complex (6):
LOC18031205, LOC18032841, LOC18033926, LOC18043910, LOC18050713, LOC18055923

Post-CCT pathway (7):
- LOC18044335 (ADP-ribosylation factor-like protein 2)
- LOC18046760 (tubulin-folding cofactor B)
- LOC18048040 (tubulin-folding cofactor D)
- LOC18053490 (tubulin-folding cofactor E)
- LOC18043285 (tubulin-folding cofactor A)
- LOC18051360 (tubulin-folding cofactor A)
- LOC18048929 (tubulin-folding cofactor C)

MapMan bin: Cytoskeleton organisation > actin and tubulin folding
Identifier: 20.3
Parent bin: Cytoskeleton organisation
Child terms with annotated genes: Cytoskeleton organisation > actin and tubulin folding > CCT chaperonin folding complex (9); Cytoskeleton organisation > actin and tubulin folding > Prefoldin co-chaperone complex (6); Cytoskeleton organisation > actin and tubulin folding > post-CCT Tubulin folding pathway (7)
